A pathway in Danio rerio.

How the pathway is wired:
- Estrogen -> esr1
- esr1 -> esr1:Ligand complex
- esr1:Ligand complex -> 2xesr1:2xLigand complex
- 2xesr1:2xLigand complex -> ERE; Ligand; Ligand (2xesr1 complex)
- esr1 -> Ligand:esr1 complex
- Ligand:esr1 complex -> 2xesr1:2xLigand complex

Also drawn, without a connecting line: Coregulators (CABZ01090361.1, jun); (pparab, nr0b2b); (cyp1a, cyp1b1); (pdk4, acox1, gpam, pck1); stat3

Members (12): CABZ01090361.1, esr1, jun, pdk4, stat3, acox1, gpam, pck1, cyp1a, pparab, nr0b2b, cyp1b1

Compounds: Estrogen, Ligand

Pathway name: Estrogen receptor pathway
Danio rerio pathway, WikiPathways WP2881
This pathway was inferred from Homo sapiens pathway WP2881.gpml (WP2881_r141635) with a 100.0% conversion rate.
Classified as: estrogen signaling pathway

The estrogen receptor is a nuclear receptor that is activated upon ligand binding and subsequently translocates to the nuclear. There, it activates transcription of target genes involved in  essential cellular processes. The ER receptor has been implicated in a multitude of diseases, most notably cancer (breast/ovarian).

Proteins on this pathway have targeted assays available via the CPTAC Assay Portal.

Diagram labels: Nucleus; Drug and steroid metabolism; Metabolism; Transcription factors; Cell proliferation and apoptosis
Literature for components:
- esr1: PMID 21124311
References:
- Tachibana K et al. . PMID 16197558
- Hockley SL et al. (2007) AHR- and DNA-damage-mediated gene expression responses induced by benzo(a)pyrene in human cell lines. Chem Res Toxicol. PMID 17944540
- Krogsdam AM et al. (2002) Nuclear receptor corepressor-dependent repression of peroxisome-proliferator-activated receptor delta-mediated transactivation. Biochem J. PMID 11903058
- Wang JC et al. . PMID 15501915
- Gao H et al. (2008) Genome-wide identification of estrogen receptor alpha-binding sites in mouse liver. Mol Endocrinol. PMID 17901129
- Cai Y et al. (2002) The role of hepatocyte RXR alpha in xenobiotic-sensing nuclear receptor-mediated pathways. Eur J Pharm Sci. PMID 11803135
- Drocourt L et al. (2002) Expression of CYP3A4, CYP2B6, and CYP2C9 is regulated by the vitamin D receptor pathway in primary human hepatocytes. J Biol Chem. PMID 11991950
- Marchand A et al. (2005) 2,3,7,8-Tetrachlorodibenzo-p-dioxin induces insulin-like growth factor binding protein-1 gene expression and counteracts the negative effect of insulin. Mol Pharmacol. PMID 15496506
- Willson TM et al. (2002) PXR, CAR and drug metabolism. Nat Rev Drug Discov. PMID 12120277
- Smoak KA et al. (2004) Mechanisms of glucocorticoid receptor signaling during inflammation. Mech Ageing Dev. PMID 15541765
- Weiss C et al. (2008) TCDD deregulates contact inhibition in rat liver oval cells via Ah receptor, JunD and cyclin A. Oncogene. PMID 17952121
- Bock KW . PMID 21420387
- Nilsson S et al. . PMID 21124311
- Handschin C et al. (2005) Regulatory network of lipid-sensing nuclear receptors: roles for CAR, PXR, LXR, and FXR. Arch Biochem Biophys. PMID 15581595
- Weiss C et al. (2005) TCDD induces c-jun expression via a novel Ah (dioxin) receptor-mediated p38-MAPK-dependent pathway. Oncogene. PMID 15897893
- . PMID 15340055
- Hariparsad N et al. (2009) Identification of pregnane-X receptor target genes and coactivator and corepressor binding to promoter elements in human hepatocytes. Nucleic Acids Res. PMID 19129222
- . PMID 12573484
- Maglich JM et al. (2003) Identification of a novel human constitutive androstane receptor (CAR) agonist and its use in the identification of CAR target genes. J Biol Chem. PMID 12611900
- Xu RX et al. (2004) A structural basis for constitutive activity in the human CAR/RXRalpha heterodimer. Mol Cell. PMID 15610735
- Jeon MS et al. (2000) The murine IL-2 promoter contains distal regulatory elements responsive to the Ah receptor, a member of the evolutionarily conserved bHLH-PAS transcription factor family. J Immunol. PMID 11120824
- Vezina CM et al. (2004) Subchronic exposure to TCDD, PeCDF, PCB126, and PCB153: effect on hepatic gene expression. Environ Health Perspect. PMID 15598615
- Le Vee M et al. (2010) Involvement of aryl hydrocarbon receptor in basal and 2,3,7,8-tetrachlorodibenzo-p-dioxin-induced expression of target genes in primary human hepatocytes. Toxicol In Vitro. PMID 20619336
- Maglich JM et al. (2004) The nuclear receptor CAR is a regulator of thyroid hormone metabolism during caloric restriction. J Biol Chem. PMID 15004031
- Lindsey S et al. . PMID 21226706
- Pascussi JM et al. (2003) The expression of CYP2B6, CYP2C9 and CYP3A4 genes: a tangle of networks of nuclear and steroid receptors. Biochim Biophys Acta. PMID 12573484
- Gadaleta RM et al. (2010) Bile acids and their nuclear receptor FXR: Relevance for hepatobiliary and gastrointestinal disease. Biochim Biophys Acta. PMID 20399894
- Sugatani J et al. . PMID 11343253
- Echchgadda I et al. (2007) The xenobiotic-sensing nuclear receptors pregnane X receptor, constitutive androstane receptor, and orphan nuclear receptor hepatocyte nuclear factor 4alpha in the regulation of human steroid-/bile acid-sulfotransferase. Mol Endocrinol. PMID 17595319
- Köhle C et al. (2007) Coordinate regulation of Phase I and II xenobiotic metabolisms by the Ah receptor and Nrf2. Biochem Pharmacol. PMID 17266942
- Rochette-Egly C et al. (2009) Dynamic and combinatorial control of gene expression by nuclear retinoic acid receptors (RARs). Nucl Recept Signal. PMID 19471584
- Handschin C et al. . PMID 15581595
- Rowlands JC et al. (1997) Aryl hydrocarbon receptor-mediated signal transduction. Crit Rev Toxicol. PMID 9099515
- Echchgadda I et al. (2004) Dehydroepiandrosterone sulfotransferase is a target for transcriptional induction by the vitamin D receptor. Mol Pharmacol. PMID 14978251
- Timsit YE et al. (2007) CAR and PXR: the xenobiotic-sensing receptors. Steroids. PMID 17284330
- Rodríguez-Sosa M et al. . PMID 16289099
- Li AC et al. . PMID 15489539
- Mandard S et al. (2004) Peroxisome proliferator-activated receptor alpha target genes. Cell Mol Life Sci. PMID 14999402
- Fijten RR et al. (2013) Pathways for ligand activated nuclear receptors to unravel the genomic responses induced by hepatotoxicants. Curr Drug Metab. PMID 24261707
- Haarmann-Stemmann T et al. (2009) Growth factors, cytokines and their receptors as downstream targets of arylhydrocarbon receptor (AhR) signaling pathways. Biochem Pharmacol. PMID 18848820
- Hashimoto K et al. . PMID 21908933
- Pavek P et al. (2008) Xenobiotic-induced transcriptional regulation of xenobiotic metabolizing enzymes of the cytochrome P450 superfamily in human extrahepatic tissues. Curr Drug Metab. PMID 18288955
- Han S et al. (2009) Mechanism of vitamin D receptor inhibition of cholesterol 7alpha-hydroxylase gene transcription in human hepatocytes. Drug Metab Dispos. PMID 19106115